Organism: Apophysomyces ossiformis. Proteins placed by automatic annotation (unreviewed entries).

Sub-pathway: L-homoserine from L-aspartate
Step 3 of 3: homoserine dehydrogenase (EC 1.1.1.3). Genes: EC973_008107 (A0A8H7EPZ9)
  L-homoserine + NADP(+) = L-aspartate 4-semialdehyde + NADPH + H(+) [RHEA:15761]

Sub-pathway: L-methionine from L-homocysteine (MetH route)
Step 1 of 1: methionine synthase (EC 2.1.1.13). Genes: EC973_007360 (A0A8H7BPV7)
  (6S)-5-methyl-5,6,7,8-tetrahydrofolate + L-homocysteine = (6S)-5,6,7,8-tetrahydrofolate + L-methionine [RHEA:11172]

Not placed at a step:
Other members. Genes: MET6 (EC973_001200, A0A8H7EPH1)

Pathway: L-methionine biosynthesis via de novo pathway (amino-acid biosynthesis) in Apophysomyces ossiformis.
